A KEGG organism pathway
Organism: Paraperibacillus esterisolvens (Prokaryotes > Bacteria > Bacilli > Paraperibacillus)
The steps and any description are KEGG's general ones. This genome's genes are matched to them by orthology.
Only part of this genome's gene assignments is listed here.

## Interactions and regulation (reference wiring, genes placed by orthology)
  Key: -> activation, -| inhibition, => induced expression, =| repressed expression, --- binding, -+- dissociation, ..> indirect effect, -/- lost interaction, ... state change.
  Sulfate/Thiosulfate is linked to cysT (relation type not given)
  Orthophosphate is linked to the complex of pstB + pstA + pstC (relation type not given)
  L-Aspartate/L-Glutamate/L-Glutamine is linked to V1501_01720 [peb1B] (relation type not given)
  Molybdate is linked to modA (relation type not given)
  L-Cystine is linked to V1501_17240 [tcyA] (relation type not given)
  L-Arginine/L-Lysine/L-Histidine is linked to the complex of V1501_14360 [artQ] + V1501_18525 [artR] (relation type not given)
  Galactose oligosaccharide/Cyclomaltodextrin/Maltodextrin is linked to V1501_12620 [ganQ] (relation type not given)
  Oligopeptide is linked to the complex of V1501_05470 [oppF] + opp3C + opp3b (relation type not given)
  Dipeptide is linked to V1501_05910 [dppD] (relation type not given)
  alpha,alpha-Trehalose/Maltose is linked to V1501_11205 [thuE] (relation type not given)
  Methyl beta-D-galactoside is linked to the complex of mglA + mglC + mglB (relation type not given)

## Genes
  modA (V1501_04665): molybdate transport system substrate-binding protein [K02020]
  pstB (V1501_14810): phosphate ABC transporter ATP-binding protein PstB [K02036; EC 7.3.2.1]
  pstC (V1501_01060): phosphate transport system permease protein [K02037]
  pstA (V1501_01065): phosphate transport system permease protein [K02038]
  cysT (V1501_03010): sulfate/thiosulfate transport system permease protein [K02046]
  V1501_17240: amino acid ABC transporter substrate-binding protein [K02424]
  ftsX (V1501_19155): cell division transport system permease protein [K09811]
  ftsE (V1501_19160): cell division transport system ATP-binding protein [K09812]
  V1501_01720: amino acid ABC transporter permease [K10040]
  V1501_11205: ABC transporter substrate-binding protein [K10236]
  mglB (V1501_03220): methyl-galactoside transport system substrate-binding protein [K10540]
  mglC (V1501_03230): methyl-galactoside transport system permease protein [K10541]
  mglA (V1501_03225): methyl-galactoside transport system ATP-binding protein [K10542; EC 7.5.2.11]
  V1501_05470: ABC transporter ATP-binding protein [K10823]
  opp3b (V1501_05455): oligopeptide transport system permease protein [K15581]
  opp3b (V1501_12170): oligopeptide transport system permease protein [K15581]
  opp3C (V1501_05460): oligopeptide transport system permease protein [K15582]
  V1501_12620: sugar ABC transporter permease [K15772]
  V1501_05910: ABC transporter ATP-binding protein [K16202]
  V1501_03765: ABC transporter permease [K16918]
  V1501_03760: ABC transporter ATP-binding protein [K16920]
  V1501_14360: amino acid ABC transporter permease [K17077]
  V1501_08000: ABC transporter transmembrane domain-containing protein [K18889]
  V1501_18525: amino acid ABC transporter ATP-binding protein [K23060; EC 7.4.2.1]

The pathway described above: ABC transporters - Paraperibacillus esterisolvens
KEGG pathway pest02010
Class: Environmental Information Processing > Membrane transport

The ATP-binding cassette (ABC) transporters form one of the largest known protein families, and are widespread in bacteria, archaea, and eukaryotes. They couple ATP hydrolysis to active transport of a wide variety of substrates such as ions, sugars, lipids, sterols, peptides, proteins, and drugs. The structure of a prokaryotic ABC transporter usually consists of three components; typically two integral membrane proteins each having six transmembrane segments, two peripheral proteins that bind and hydrolyze ATP, and a periplasmic (or lipoprotein) substrate-binding protein. Many of the genes for the three components form operons as in fact observed in many bacterial and archaeal genomes. On the other hand, in a typical eukaryotic ABC transporter, the membrane spanning protein and the ATP-binding protein are fused, forming a multi-domain protein with the membrane-spanning domain (MSD) and the nucleotide-binding domain (NBD).
